Organism: Dioscorea rotundata
Source: DrotundataCyc enzyme list, placed on PMN pathways by enzyme name (computationally predicted pathway/genome database)

Reactions in order:
1. 4-coumarate + coenzyme A + ATP => (E)-4-coumaroyl-CoA + AMP + diphosphate (EC 6.2.1.12)
   enzyme: 4-coumarate--CoA ligase, encoded by DRNTG_09092, DRNTG_11243, DRNTG_15237, DRNTG_15811, DRNTG_16090, DRNTG_26586, DRNTG_06653, DRNTG_22040, DRNTG_22041, DRNTG_29972, DRNTG_07575, DRNTG_07576
2. 3 H+ + (E)-4-coumaroyl-CoA + 3 malonyl-CoA => naringenin chalcone + 3 CO2 + 4 coenzyme A (EC 2.3.1.74)
   enzyme: naringenin-chalcone synthase, encoded by DRNTG_32527, DRNTG_12274, DRNTG_07711, DRNTG_07712, DRNTG_07713, DRNTG_07929, DRNTG_07930, DRNTG_07931, DRNTG_07932, DRNTG_07933, DRNTG_07934, DRNTG_07935, DRNTG_07936, DRNTG_07938, DRNTG_07939, DRNTG_07940, DRNTG_07941, DRNTG_07943, DRNTG_07944, DRNTG_07950, DRNTG_07951, DRNTG_07952, DRNTG_07953, DRNTG_07954, DRNTG_07958, DRNTG_07959
3. naringenin chalcone => (2S)-naringenin (EC 5.5.1.6)
   enzyme: Chalcone isomerase, encoded by DRNTG_23052, DRNTG_23933, DRNTG_16067, DRNTG_29728, DRNTG_22481
4. (2S)-naringenin + 2-oxoglutarate + dioxygen => (+)-dihydrokaempferol + succinate + CO2 (EC 1.14.11.9)
   no enzyme is linked to this step in the database
5. 4 H+ + (E)-4-coumaroyl-CoA + 3 malonyl-CoA + NADPH => isoliquiritigenin + 4 coenzyme A + 3 CO2 + NADP+ + H2O (EC 2.3.1.170)
   no enzyme is linked to this step in the database
   follows step 1

Genes (43): DRNTG_09092, DRNTG_11243, DRNTG_15237, DRNTG_15811, DRNTG_16090, DRNTG_26586, DRNTG_06653, DRNTG_22040, DRNTG_22041, DRNTG_29972, DRNTG_07575, DRNTG_07576, DRNTG_32527, DRNTG_12274, DRNTG_07711, DRNTG_07712, DRNTG_07713, DRNTG_07929, DRNTG_07930, DRNTG_07931, DRNTG_07932, DRNTG_07933, DRNTG_07934, DRNTG_07935, DRNTG_07936, DRNTG_07938, DRNTG_07939, DRNTG_07940, DRNTG_07941, DRNTG_07943, DRNTG_07944, DRNTG_07950, DRNTG_07951, DRNTG_07952, DRNTG_07953, DRNTG_07954, DRNTG_07958, DRNTG_07959, DRNTG_23052, DRNTG_23933, DRNTG_16067, DRNTG_29728, DRNTG_22481

The pathway described above is: flavonoid biosynthesis

Identifier: PWY1F-FLAVSYN
Synonyms: flavonoid biosynthesis
Pathway class: Flavonoid Biosynthesis
Linked pathways: 4-coumarate -> phenylpropanoid biosynthesis, initial reactions; (+)-dihydrokaempferol -> flavonol biosynthesis -> leucopelargonidin and leucocyanidin biosynthesis
Evidence in the reference record: experimental
References: PMID 10536025

Summary (from the reference record of this pathway):
Flavonoids are secondary metabolites formed from phenylpropanoid and fatty acid derivatives and have important functions, acting as UV-B protectors [PMID 11724379], attractors of pollinators and seed dispersers, insect feeding attractors, anti-feedants, signal molecules in legume-rhizobium bacteria interactions [PMID 3738520], and fungicides. Flavonoids have also received a lot of attention due to their effect of human health. In some plant species, flavonoids are required for fertility, but this is not the case in Arabidopsis [PMID 8672888]. Biosynthesis is thought to occur in the cytoplasm through enzymes that are associated with the endoplasmatic reticulum membranes [PMID 3321063] where the enzymes form a large, macromolecular complex [PMID 10536025]. The structure of the major flavonoids in Arabidopsis have recently been described [PMID 10514319]. Under greenhouse conditions, only kaempferol glycosides accumulate in Arabidopsis. With higher UV exposure, quercetin metabolites can be detected as well [PMID 10514319]. Most flavonoids accumulate in the vacuole, the cuticular wax and in the cell wall [PMID 10975502]. Flavonoids constitute a relatively diverse family of aromatic molecules that are derived from Phenylalanine and malonyl-coenzyme A (CoA; via the fatty acidic pathway). [PMID 11402179] There are six major subgroups found in most higher plants: the chalcones, flavones, flavonols, flavandiols, anthocyanins, and condensed tannins (proanthocyanidins); a seventh group, the aurones, are not ubiquitos. Isoflavonoids are found mostly in legumes but also in a small number of non-legume plants and another specialized form of flavonoids, the phlobaphenes (monomers: 3-deoxyanthocyanins), have been detected in only a few species so far. Stilbenes, closely related to flavonoids, are synthesized by yet another group of unrelated species.
